L-serine biosynthesis in Sphingobacterium lactis

Class: Amino-acid biosynthesis. Proteins placed by automatic annotation (unreviewed entries).

Sub-pathway: L-serine from 3-phospho-D-glycerate
Step 2 of 3: phosphoserine transaminase (EC 2.6.1.52). Genes: serC (SAMN05421877_106256, A0A1H5Z604)
  O-phospho-L-serine + 2-oxoglutarate = 3-phosphooxypyruvate + L-glutamate [RHEA:14329]
  4-(phosphooxy)-L-threonine + 2-oxoglutarate = (R)-3-hydroxy-2-oxo-4-phosphooxybutanoate + L-glutamate [RHEA:16573]
